Organism: Trifolium pratense
Source: RedcloverCyc enzyme list, placed on PMN pathways by enzyme name (computationally predicted pathway/genome database)

Reactions in order:
1. L-aspartate + IMP + GTP => adenylosuccinate + phosphate + GDP + 2 H+ (EC 6.3.4.4)
   enzyme: adenylosuccinate synthetase, encoded by TP57577_TGAC_V2_GENE3862
2. adenylosuccinate => AMP + fumarate (EC 4.3.2.2)
   enzyme: adenylosuccinate lyase, encoded by TP57577_TGAC_V2_GENE8049
3. ATP + AMP <=> 2 ADP (EC 2.7.4.3)
   enzyme: adenylate kinase, encoded by TP57577_TGAC_V2_GENE31920, TP57577_TGAC_V2_GENE15464, TP57577_TGAC_V2_GENE38326, TP57577_TGAC_V2_GENE30310, TP57577_TGAC_V2_GENE11323, TP57577_TGAC_V2_GENE6112, TP57577_TGAC_V2_GENE1260, TP57577_TGAC_V2_GENE36935, TP57577_TGAC_V2_GENE22801, TP57577_TGAC_V2_GENE10955

Genes (12): TP57577_TGAC_V2_GENE3862, TP57577_TGAC_V2_GENE8049, TP57577_TGAC_V2_GENE31920, TP57577_TGAC_V2_GENE15464, TP57577_TGAC_V2_GENE38326, TP57577_TGAC_V2_GENE30310, TP57577_TGAC_V2_GENE11323, TP57577_TGAC_V2_GENE6112, TP57577_TGAC_V2_GENE1260, TP57577_TGAC_V2_GENE36935, TP57577_TGAC_V2_GENE22801, TP57577_TGAC_V2_GENE10955

This is the pathway adenosine ribonucleotides de novo biosynthesis

Identifier: PWY-7219
Pathway class: Purine Riboucleotide De Novo Biosynthesis
Part of: superpathway of purine nucleotides de novo biosynthesis I; superpathway of adenosine nucleotides de novo biosynthesis I
Linked pathways: IMP -> Inosine-5'-phosphate Biosynthesis; L-aspartate -> L-aspartate biosynthesis; ADP -> ATP biosynthesis -> adenosine deoxyribonucleotides de novo biosynthesis I
Evidence in the reference record: experimental

Summary (from the reference record of this pathway):
The first purine nucleotide that is synthesized de novo is IMP (IMP). IMP is converted to adenylo-succinate by the enzyme adenylosuccinate synthetase, and the later is converted to the first adenosine nucleotide, AMP (AMP), by the action of adenylosuccinate lyase. AMP is phosphorylated to ADP and subsequently to ATP. The first reaction is catalyzed by adenylate kinase. Reactions that convert ADP to ATP are numerous and found in multiple pathways, including fueling pathways such as anaerobic respiration, TCA-cycle based aerobic respiration, fermentation, and glycolysis. However, a major source for this conversion is the ATP synthase complex, which is membrane bound and utilizes the proton gradient across membranes to phosphorylate ADP. This is the reaction depicted in this pathway. ADP can also be converted to the deoxy form. In bacterial systems genetic studies indicate that the majority of de novo purine biosynthetic genes are unlinked but may act as a single unit of regulation controlled by the `purR' repressor protein [PMID 2404765].
